Protein translocation > chloroplast > inner envelope TIC translocation system > translocation channel (Tic110)
Sequoiadendron giganteum, MapMan bin assignment (PLAZA 5.0)

Identifier: 23.1.3.2
Parent bin: Protein translocation > chloroplast > inner envelope TIC translocation system

Genes assigned to this bin (2):
- SEGI_21560
- SEGI_40714
